2792979.8 (emmamglass/bacterialvaginosis_interactions): Lysine biosynthesis
Organism: Gardnerella swidsinskii
4 reactions and 8 genes.
The model file names no subsystems; reactions are grouped by the subsystem or pathway that their identifiers have in BiGG, VMH, KEGG or MetaCyc, so a group may be only a fragment of its pathway.
Identifiers like ppy:PPE_03297 are KEGG genes, often of other species, which seem to stand in for this genome's matching genes.

1. Acetyl-L,L-diaminopimelate aminotransferase, EC 2.6.1.-
   N-acetyl-LL-2,6-diaminopimelate + 2-Oxoglutarate ⇌ L-2-Acetamido-6-oxopimelate + L-Glutamate  (cytosol)
   Genes: ppy:PPE_03297

2. Udp-N-Acetylmuramoyl-L-Alanyl-D-Glutamate:(L)-Meso-2,6-Diaminoheptanedioate Gamma-Ligase (Adp-Forming), EC 6.3.2.13
   meso-2,6-Diaminopimelate + UDP-N-acetylmuramoyl-L-alanyl-D-glutamate + ATP → UDP-N-acetylmuramoyl-L-alanyl-D-gamma-glutamyl-meso-2-6-diaminopimelate + ADP + Phosphate + H+  (cytosol)
   Genes: smur:BWP33_05770 or blo:BL1356 or sclf:BB341_21610 or mfi:DSM1535_2423

3. UDP-N-acetylmuramoyl-L-alanyl-D-glutamyl-meso-2,6-diaminopimeloyl-D-alanyl-D-alanine synthetase, EC 6.3.2.10, 6.3.2.15
   Ala-Ala + ATP + UDP-N-acetylmuramoyl-L-alanyl-D-gamma-glutamyl-meso-2-6-diaminopimelate ⇌ ADP + Phosphate + H+ + UDP-N-acetylmuramoyl-L-alanyl-D-glutamyl-6-carboxy-L-lysyl-D-alanyl- D-alanine  (cytosol)
   Genes: slac:SKTS_14590 or gva:HMPREF0424_1105

4. N-Succinyl-LL-2,6-diaminoheptanedioate amidohydrolase, EC 3.5.1.18
   N-Succinyl-L-2,6-diaminopimelate + H2O ⇌ LL-2,6-Diaminopimelate + Succinate  (cytosol)
   Genes: smn:SMA_1759